Organism: Zostera marina
Source: MapMan bin assignment (PLAZA 5.0)

Genes assigned to this bin (16):
Zosma01g02670, Zosma01g15960, Zosma01g31910, Zosma01g38800, Zosma01g39840, Zosma02g01300, Zosma03g03200, Zosma03g26100, Zosma03g31220, Zosma03g31230, Zosma03g36340, Zosma05g02480, Zosma05g07240, Zosma06g17870, Zosma06g17890, Zosma50g00030

MapMan bin: Enzyme classification > EC_3 hydrolases > EC_3.1 hydrolase acting on ester bond
Identifier: 50.3.1
Parent bin: Enzyme classification > EC_3 hydrolases
